Protein modification > cysteine disulfide formation > mitochondrion
Cucumis sativus, MapMan bin assignment (MapMan store resource 536)

Identifier: 18.12.3
Parent bin: Protein modification > cysteine disulfide formation
Child terms with annotated genes: Protein modification > cysteine disulfide formation > mitochondrion > disulfide carrier protein (MIA40) (1)

Protein modification > cysteine disulfide formation > mitochondrion > disulfide carrier protein (MIA40) (1):
csav3_5g021910
